Organism: Lolium perenne
Source: MapMan bin assignment (PLAZA 5.0)

Genes assigned to this bin (1):
- V3.Lp_chr7_0.1G6158

MapMan bin: Vesicle trafficking > post-Golgi trafficking > vesicle tethering > Golgin-mediated tethering > golgin (GC3/GC4)
Identifier: 22.3.4.10.5
Parent bin: Vesicle trafficking > post-Golgi trafficking > vesicle tethering > Golgin-mediated tethering
